Pathway: Sesquiterpenoid and triterpenoid biosynthesis - Myxococcus sp. MxC21-1
KEGG pathway myx00909
Organism: Myxococcus sp. MxC21-1 (Prokaryotes > Bacteria > Myxococcota > Myxococcus)
The steps and any description are KEGG's general ones. This genome's genes are matched to them by orthology.
Class: Metabolism > Metabolism of terpenoids and polyketides

Reactions
  trans,trans-Farnesyl diphosphate => (1E,4S,5E,7R)-Germacra-1(10),5-dien-11-ol. trans,trans-Farnesyl diphosphate + H2O <=> (1E,4S,5E,7R)-Germacra-1(10),5-dien-11-ol + Diphosphate (R07647, EC 4.2.3.22). Catalysed by germacradienol/geosmin synthase: QEG98_34370.
  (1E,4S,5E,7R)-Germacra-1(10),5-dien-11-ol => Geosmin. (1E,4S,5E,7R)-Germacra-1(10),5-dien-11-ol + H2O <=> Geosmin + Acetone (R09487, EC 4.1.99.16). Catalysed by germacradienol/geosmin synthase: QEG98_34370.
  trans,trans-Farnesyl diphosphate => (-)-Germacrene D. trans,trans-Farnesyl diphosphate <=> (-)-Germacrene D + Diphosphate (R07648, EC 4.2.3.75). Catalysed by germacradienol/geosmin synthase: QEG98_34370.
